MapMan bin: RNA processing > organelle machinery > RNA modification > C-to-U RNA editing > PPR-type RNA editing factor activities > RNA editing factor (CLB19)
Species: Oryza sativa Japonica Group
Database: MapMan bin assignment (MapMan store resource 541)
Identifier: 16.6.2.2.4.41
Parent bin: RNA processing > organelle machinery > RNA modification > C-to-U RNA editing > PPR-type RNA editing factor activities

Genes assigned to this bin (1):
- LOC4330860 (pentatricopeptide repeat-containing protein At1g05750, chloroplastic)
